A KEGG organism pathway
Organism: Mycobacterium shinjukuense (Prokaryotes > Bacteria > Actinomycetota > Mycobacterium)
Projected from a reference pathway through KEGG orthologs, so not all of it need apply to this organism.

[Genes]
  rpoB (MSHI_27770): DNA-directed RNA polymerase subunit beta [K03043; EC 2.7.7.6]
  rpoC (MSHI_27760): DNA-directed RNA polymerase subunit beta' [K03046; EC 2.7.7.6]
  rpoA (MSHI_26820): DNA-directed RNA polymerase subunit alpha [K03040; EC 2.7.7.6]
  rpoZ (MSHI_18440): DNA-directed RNA polymerase subunit omega [K03060; EC 2.7.7.6]

This pathway is RNA polymerase - Mycobacterium shinjukuense.
KEGG pathway mshj03020
Class: Genetic Information Processing > Transcription
